Propanoate degradation in Wenjunlia vitaminophila

Class: Organic acid metabolism. Proteins placed by automatic annotation (unreviewed entries).

Member: aconitate hydratase (EC 4.2.1.3). Genes: acnA (AQ490_01085, A0A0T6M053)
  citrate = D-threo-isocitrate [RHEA:10336]
Member: 3-isopropylmalate dehydratase (EC 4.2.1.33). Genes: leuC (AQ490_01755, A0A0T6LYB5)
  (2R,3S)-3-isopropylmalate = (2S)-2-isopropylmalate [RHEA:32287]
